UDP-D-glucuronate, UDP-D-xylose and UDP-D-apiose biosynthesis in Chlamydomonas reinhardtii

Organism: Chlamydomonas reinhardtii. PlantSEED functional roles with their genes and reactions; genes were assigned by protein similarity to curated Arabidopsis enzymes.

UDP-glucose dehydrogenase (EC 1.1.1.22)
  genes: Cre07.g357200.t1.2, Cre06.g278185.t1.1, Cre12.g532450.t1.2
  H2O + 2 NAD + UDP-glucose <=> 2 NADH + 3 H+ + UDPglucuronate
UDP-glucuronate decarboxylase (EC 4.1.1.35)
  genes: Cre03.g169400.t1.2
  H+ + UDPglucuronate => CO2 + UDP-xylose
UDP-sugar pyrophosphorylase (EC 2.7.7.64)
  genes: Cre14.g621751.t1.1, Cre07.g345300.t1.1
  UTP + H+ + beta-L-Arabinose 1-phosphate <=> PPi + UDP-L-ARABINOSE
  PPi + UDPgalacturonate <=> UTP + H+ + D-Galacturonate 1-phosphate
  UTP + H+ + 1-Phospho-alpha-D-glucuronate <=> PPi + UDPglucuronate
Inositol oxygenase (EC 1.13.99.1)
  genes: Cre01.g025850.t1.2
  O2 + L-Inositol => H2O + H+ + beta-D-Glucuronic acid
Glucuronokinase (EC 2.7.1.43)
  genes: Cre02.g107600.t1.2
  ATP + beta-D-Glucuronic acid <=> ADP + H+ + 1-Phospho-alpha-D-glucuronate

Class: Carbohydrates

MetaCyc pathways covered: UDP-α-D-xylose biosynthesis; UDP-α-D-glucuronate biosynthesis (from myo-inositol); UDP-D-apiose biosynthesis (from UDP-D-glucuronate)